# Banp
Organism: Mus musculus (translated from human by orthology)
Evidence: text mining, prediction, high-throughput screens or automatic expansion of pathway diagrams; not curated as such by hand
Identifier: Q8VBU8
Protein name: Protein BANP

Text-mined or predicted regulation:
- Cebpb (CCAAT/enhancer-binding protein beta) induces transcription of Banp [ExTRI; PMID 20529561]
- Tp53 (Cellular tumor antigen p53) induces transcription of Banp [ExTRI; PMID 17668048]
- Transcription factors without a cited paper, each regulates transcription of Banp: Bhlhe22, Elf1, Hmgn3, Hnf4g, Hsf1, Nr2f1, Spib, Tcf3, Zbtb11, Zbtb16, Zc3h8, Znf639 [ReMap, DoRothEA confidence D]; Brca1, Maff, Mafk, Nr3c1, Nrf1, Six5 [ENCODE-proximal]; Cebpa, E2f1, E2f4, Egr1, Esr1, Fos, Foxa1, Foxp1, Gata2, Gata3, Hnf4a, Mitf, Prdm14, Sox2, Spi1, Tfap2c, Vdr [PAZAR, DoRothEA confidence D]; Ctcf [PAZAR, ReMap, DoRothEA confidence B]; Ets1 [ENCODE-proximal, PAZAR, DoRothEA confidence D]; Mbd1 [ARACNe-GTEx, ReMap, DoRothEA confidence C]; Rara, Thap11 [HOCOMOCO, ReMap, DoRothEA confidence C]; Stat1 [HOCOMOCO, PAZAR, ReMap, DoRothEA confidence B]; Zbtb33 [ENCODE-proximal, ReMap, DoRothEA confidence D]; Znf263 [ARACNe-GTEx, PAZAR, DoRothEA confidence D]